DTTP biosynthesis in Vagococcus bubulae

Class: Pyrimidine metabolism. Proteins placed by automatic annotation (unreviewed entries).

Member: thymidylate synthase (EC 2.1.1.45). Genes: thyA (CBF36_07550, A0A429ZIF9)
  dUMP + (6R)-5,10-methylene-5,6,7,8-tetrahydrofolate = 7,8-dihydrofolate + dTMP [RHEA:12104]
